Phenylacetate degradation in Kocuria tytonis

Class: Aromatic compound metabolism. Proteins placed by automatic annotation (unreviewed entries).

Member: phenylacetate--CoA ligase (EC 6.2.1.30). Genes: C1C97_006830 (A0A495A5L9)
  2-phenylacetate + ATP + CoA = phenylacetyl-CoA + AMP + diphosphate [RHEA:20956]
